One subsystem of Gut microbiome atlas model msp_1824, a genome-scale metabolic model of unclassified Prevotella (metagenomic species pangenome msp_1824): 11 reactions.
The model file names no subsystems; reactions are grouped by the subsystem or pathway that their identifiers have in BiGG, VMH, KEGG or MetaCyc, so a group may be only a fragment of its pathway.

1. N6-Acetyl-LL-2,6-diaminoheptanedioate amidohydrolase, EC 3.5.1.47
   H2O + N-acetyl-LL-2,6-diaminopimelate => Acetate + LL-2,6-Diaminopimelate  (cytosol)

2. LL-2,6-Diaminoheptanedioate 2-epimerase, EC 5.1.1.7
   LL-2,6-Diaminopimelate <=> meso-2,6-Diaminopimelate  (cytosol)

3. meso-2,6-Diaminoheptanedioate carboxy-lyase, EC 4.1.1.20
   H+ + meso-2,6-Diaminopimelate => CO2 + L-Lysine  (cytosol)

4. UDP-N-acetylmuramoyl-L-alanyl-D-glutamate:meso-2,6-, EC 6.3.2.13
   ATP + meso-2,6-Diaminopimelate + UDP-N-acetylmuramoyl-L-alanyl-D-glutamate => ADP + Phosphate + H+ + UDP-N-acetylmuramoyl-L-alanyl-D-gamma-glutamyl-meso-2-6-diaminopimelate  (cytosol)

5. UDP-N-acetylmuramoyl-L-alanyl-D-glutamyl-meso-2,6-, EC 6.3.2.10, 6.3.2.15
   ATP + Ala-Ala + UDP-N-acetylmuramoyl-L-alanyl-D-gamma-glutamyl-meso-2-6-diaminopimelate => ADP + Phosphate + H+ + UDP-N-acetylmuramoyl-L-alanyl-D-glutamyl-6-carboxy-L-lysyl-D-alanyl- D-alanine  (cytosol)

6. LL-2,6-diaminoheptanedioate:2-oxoglutarate aminotransferase, EC 2.6.1.83
   2-Oxoglutarate + LL-2,6-Diaminopimelate => H2O + L-Glutamate + H+ + tetrahydrodipicolinate  (cytosol)

7. Acetyl-L,L-diaminopimelate aminotransferase, EC 2.6.1.-
   2-Oxoglutarate + N-acetyl-LL-2,6-diaminopimelate <=> L-Glutamate + L-2-Acetamido-6-oxopimelate  (cytosol)

8. N-Succinyl-L-2,6-diaminoheptanedioate:2-ocoglytarate, EC 2.6.1.17
   2-Oxoglutarate + N-Succinyl-L-2,6-diaminopimelate <=> L-Glutamate + N-Succinyl-L-2-amino-6-oxopimelate  (cytosol)

9. Acetyl-CoA:L-2,3,4,5-tetrahydrodipicolinate N2-acetyltransferase, EC 2.3.1.89
   H2O + Acetyl-CoA + tetrahydrodipicolinate <=> CoA + L-2-Acetamido-6-oxopimelate  (cytosol)

10. 2,3,4,5-Tetrahydrodipicolinate:NAD+ oxidoreductase, EC 1.3.1.26
   NAD + tetrahydrodipicolinate <=> NADH + H+ + Dihydrodipicolinate  (cytosol)

11. 2,3,4,5-Tetrahydrodipicolinate:NADP+ oxidoreductase, EC 1.3.1.26
   NADP + tetrahydrodipicolinate <=> NADPH + H+ + Dihydrodipicolinate  (cytosol)

Subsystem: Lysine biosynthesis